Acetyl-CoA biosynthesis in Rhizobium rosettiformans

Class: Metabolic intermediate biosynthesis. Proteins placed by automatic annotation (unreviewed entries).

Sub-pathway: acetyl-CoA from acetate
Step 1 of 2: acetate kinase (EC 2.7.2.1). Genes: ackA (HNR26_001166, A0A7W8HNJ1), ackA (HNR26_003998, A0A7W8HVA7)
  acetate + ATP = acetyl phosphate + ADP [RHEA:11352]
